L-tyrosine biosynthesis in Planococcus citreus

Class: Amino-acid biosynthesis. Proteins placed by automatic annotation (unreviewed entries).

Sub-pathway: (4-hydroxyphenyl)pyruvate from prephenate (NAD(+) route)
Step 1 of 1: prephenate dehydrogenase (EC 1.3.1.12). Genes: DFR62_0122 (A0A497YJS3)
  prephenate + NAD(+) = 3-(4-hydroxyphenyl)pyruvate + CO2 + NADH [RHEA:13869]
